# Protein homeostasis > ubiquitin-proteasome system > membrane-associated protein degradation > chloroplast-associated protein degradation (CHLORAD)

Organism: Marchantia polymorpha
Source: MapMan bin assignment (PLAZA 5.0)

Protein homeostasis > ubiquitin-proteasome system > membrane-associated protein degradation > chloroplast-associated protein degradation (CHLORAD) > E3 ubiquitin protein ligase (SP1) (1):
Mapoly0009s0167

Identifier: 19.2.4.3
Parent bin: Protein homeostasis > ubiquitin-proteasome system > membrane-associated protein degradation
Child terms with annotated genes: Protein homeostasis > ubiquitin-proteasome system > membrane-associated protein degradation > chloroplast-associated protein degradation (CHLORAD) > E3 ubiquitin protein ligase (SP1) (1)
